A KEGG organism pathway
Organism: Microvirga thermotolerans (Prokaryotes > Bacteria > Alphaproteobacteria > Microvirga)
The steps and any description are KEGG's general ones. This genome's genes are matched to them by orthology.

Reaction sequence 1:
Step 1: alpha-D-Glucose => alpha-D-Glucose 6-phosphate. ATP + alpha-D-Glucose <=> ADP + alpha-D-Glucose 6-phosphate (R01786, EC 2.7.1.2). Catalysed by glucokinase: GDR74_15675, GDR74_16930.
Step 2: alpha-D-Glucose 6-phosphate <=> D-Fructose 6-phosphate (R13199, EC 5.3.1.9). Catalysed by glucose-6-phosphate isomerase: GDR74_05515.
Step 3: D-Fructose 6-phosphate => D-Fructose 1,6-bisphosphate. ATP + D-Fructose 6-phosphate <=> ADP + D-Fructose 1,6-bisphosphate (R00756, EC 2.7.1.11). Catalysed by 6-phosphofructokinase 2: GDR74_15705.
Step 4: D-Fructose 1,6-bisphosphate <=> Glycerone phosphate + D-Glyceraldehyde 3-phosphate (R01068, EC 4.1.2.13). Catalysed by fructose-bisphosphate aldolase, class I: GDR74_11950; fructose-bisphosphate aldolase, class II: GDR74_04055.
Step 5: Glycerone phosphate <=> D-Glyceraldehyde 3-phosphate. D-Glyceraldehyde 3-phosphate <=> Glycerone phosphate (R01015, EC 5.3.1.1). Catalysed by triosephosphate isomerase (TIM): GDR74_09430.
Step 6: D-Glyceraldehyde 3-phosphate <=> 3-Phospho-D-glyceroyl phosphate. D-Glyceraldehyde 3-phosphate + Orthophosphate + NAD+ <=> 3-Phospho-D-glyceroyl phosphate + NADH + H+ (R01061, EC 1.2.1.12). Catalysed by glyceraldehyde 3-phosphate dehydrogenase (phosphorylating): gap (GDR74_04070).
Step 7: 3-Phospho-D-glyceroyl phosphate <=> 3-Phospho-D-glycerate. ATP + 3-Phospho-D-glycerate <=> ADP + 3-Phospho-D-glyceroyl phosphate (R01512, EC 2.7.2.3). Catalysed by phosphoglycerate kinase: pgk (GDR74_04060).
Step 8: 3-Phospho-D-glycerate <=> 2-Phospho-D-glycerate. 2-Phospho-D-glycerate <=> 3-Phospho-D-glycerate (R01518, EC 5.4.2.11). Catalysed by 2,3-bisphosphoglycerate-dependent phosphoglycerate mutase: GDR74_15820.
Step 9: 2-Phospho-D-glycerate <=> Phosphoenolpyruvate. 2-Phospho-D-glycerate <=> Phosphoenolpyruvate + H2O (R00658, EC 4.2.1.11). Catalysed by enolase 1/2/3: GDR74_09470.
Step 10: Phosphoenolpyruvate => Pyruvate. ATP + Pyruvate <=> ADP + Phosphoenolpyruvate (R00200, EC 2.7.1.40). Catalysed by pyruvate kinase: pyk (GDR74_03865).

Reaction sequence 2:
Step 1: Oxaloacetate => Phosphoenolpyruvate. ATP + Oxaloacetate <=> ADP + Phosphoenolpyruvate + CO2 (R00341, EC 4.1.1.49). Catalysed by phosphoenolpyruvate carboxykinase (ATP): GDR74_17835.
Step 2: Phosphoenolpyruvate <=> 2-Phospho-D-glycerate. Reaction R00658 (GDR74_09470), as in step 9 of reaction sequence 1.
Step 3: 2-Phospho-D-glycerate <=> 3-Phospho-D-glycerate. Reaction R01518 (GDR74_15820), as in step 8 of reaction sequence 1.
Step 4: 3-Phospho-D-glycerate <=> 3-Phospho-D-glyceroyl phosphate. Reaction R01512 (pgk), as in step 7 of reaction sequence 1.
Step 5: 3-Phospho-D-glyceroyl phosphate <=> D-Glyceraldehyde 3-phosphate. Reaction R01061 (gap), as in step 6 of reaction sequence 1.
Step 6: D-Glyceraldehyde 3-phosphate <=> Glycerone phosphate. Reaction R01015 (GDR74_09430), as in step 5 of reaction sequence 1.
Step 7: Glycerone phosphate + D-Glyceraldehyde 3-phosphate <=> D-Fructose 1,6-bisphosphate. Reaction R01068 (GDR74_11950, GDR74_04055), as in step 4 of reaction sequence 1.
Step 8: D-Fructose 1,6-bisphosphate => D-Fructose 6-phosphate. D-Fructose 1,6-bisphosphate + H2O <=> D-Fructose 6-phosphate + Orthophosphate (R00762, EC 3.1.3.11). Catalysed by fructose-1,6-bisphosphatase II / sedoheptulose-1,7-bisphosphatase: glpX (GDR74_09955).

Reaction sequence 3:
Step 1: Pyruvate + Thiamin diphosphate => 2-(alpha-Hydroxyethyl)thiamine diphosphate. Pyruvate + Thiamin diphosphate <=> 2-(alpha-Hydroxyethyl)thiamine diphosphate + CO2 (R00014, EC 1.2.4.1). Catalysed by pyruvate dehydrogenase E1 component subunit alpha: pdhA (GDR74_09485); pyruvate dehydrogenase E1 component subunit beta: GDR74_09490; pyruvate dehydrogenase E1 component: GDR74_11035.
Step 2: 2-(alpha-Hydroxyethyl)thiamine diphosphate + Enzyme N6-(lipoyl)lysine <=> [Dihydrolipoyllysine-residue acetyltransferase] S-acetyldihydrolipoyllysine + Thiamin diphosphate (R03270, EC 1.2.4.1). Catalysed by pyruvate dehydrogenase E1 component subunit alpha: pdhA; pyruvate dehydrogenase E1 component subunit beta: GDR74_09490; pyruvate dehydrogenase E1 component: GDR74_11035.
Step 3: [Dihydrolipoyllysine-residue acetyltransferase] S-acetyldihydrolipoyllysine <=> Acetyl-CoA + Enzyme N6-(dihydrolipoyl)lysine. Acetyl-CoA + Enzyme N6-(dihydrolipoyl)lysine <=> CoA + [Dihydrolipoyllysine-residue acetyltransferase] S-acetyldihydrolipoyllysine (R02569, EC 2.3.1.12). Catalysed by pyruvate dehydrogenase E2 component (dihydrolipoyllysine-residue acetyltransferase): GDR74_09500.
- Alternative to steps 1-3: Pyruvate => Acetyl-CoA. Pyruvate + CoA + NAD+ <=> Acetyl-CoA + CO2 + NADH + H+ (R00209, EC 1.2.1.104). Catalysed by pyruvate dehydrogenase E1 component subunit alpha: pdhA; pyruvate dehydrogenase E1 component subunit beta: GDR74_09490; pyruvate dehydrogenase E1 component: GDR74_11035; dihydrolipoyl dehydrogenase: GDR74_02555, lpdA (GDR74_15405), lpdA (GDR74_09505); pyruvate dehydrogenase E2 component (dihydrolipoyllysine-residue acetyltransferase): GDR74_09500.
Step 4: Enzyme N6-(dihydrolipoyl)lysine <=> Enzyme N6-(lipoyl)lysine. Enzyme N6-(dihydrolipoyl)lysine + NAD+ <=> Enzyme N6-(lipoyl)lysine + NADH + H+ (R07618, EC 1.8.1.4). Catalysed by dihydrolipoyl dehydrogenase: GDR74_02555, lpdA.

Further reactions:
- alpha-D-Glucose <=> beta-D-Glucose (R01602, EC 5.1.3.3). Catalysed by aldose 1-epimerase: GDR74_14495, GDR74_03020.
- beta-D-Glucose => beta-D-Glucose 6-phosphate. ATP + beta-D-Glucose <=> ADP + beta-D-Glucose 6-phosphate (R01600, EC 2.7.1.2). Catalysed by glucokinase: GDR74_15675, GDR74_16930.
- alpha-D-Glucose 6-phosphate <=> beta-D-Glucose 6-phosphate (R02739, EC 5.3.1.9). Catalysed by glucose-6-phosphate isomerase: GDR74_05515.
- alpha-D-Glucose 6-phosphate <=> beta-D-Fructose 6-phosphate (R02740, EC 5.3.1.9). Catalysed by glucose-6-phosphate isomerase: GDR74_05515.
- Pyruvate <=> Phosphoenolpyruvate. ATP + Pyruvate + H2O <=> AMP + Phosphoenolpyruvate + Orthophosphate (R00199, EC 2.7.9.2). Catalysed by pyruvate, water dikinase: ppsA (GDR74_15700).
- Pyruvate <=> Phosphoenolpyruvate. ATP + Pyruvate + Orthophosphate <=> AMP + Phosphoenolpyruvate + Diphosphate (R00206, EC 2.7.9.1). Catalysed by pyruvate, orthophosphate dikinase: GDR74_06185.
- Acetate => Acetyl-CoA. ATP + Acetate + CoA <=> AMP + Diphosphate + Acetyl-CoA (R00235, EC 6.2.1.1). Catalysed by acetyl-CoA synthetase: acs (GDR74_02115).
- Acetaldehyde <=> Acetate. Acetaldehyde + NAD+ + H2O <=> Acetate + NADH + H+ (R00710, EC 1.2.1.3). Catalysed by aldehyde dehydrogenase (NAD+): GDR74_08010.
- Ethanol <=> Acetaldehyde. Ethanol + NADP+ <=> Acetaldehyde + NADPH + H+ (R00746, EC 1.1.1.2). Catalysed by alcohol dehydrogenase (NADP+): GDR74_07285.
- Ethanol <=> Acetaldehyde. Ethanol + NAD+ <=> Acetaldehyde + NADH + H+ (R00754, EC 1.1.1.1). Catalysed by S-(hydroxymethyl)glutathione dehydrogenase / alcohol dehydrogenase: GDR74_17735; alcohol dehydrogenase, propanol-preferring: GDR74_00645.
- D-Glucose 1-phosphate <=> alpha-D-Glucose 6-phosphate (R00959, EC 5.4.2.2). Catalysed by phosphoglucomutase: GDR74_11210.

Name of this pathway: Glycolysis / Gluconeogenesis - Microvirga thermotolerans
KEGG pathway mico00010
Class: Metabolism > Carbohydrate metabolism

Glycolysis is the process of converting glucose into pyruvate and generating small amounts of ATP (energy) and NADH (reducing power). It is a central pathway that produces important precursor metabolites: six-carbon compounds of glucose-6P and fructose-6P and three-carbon compounds of glycerone-P, glyceraldehyde-3P, glycerate-3P, phosphoenolpyruvate, and pyruvate. Acetyl-CoA, another important precursor metabolite, is produced by oxidative decarboxylation of pyruvate. When the enzyme genes of this pathway are examined in completely sequenced genomes, the reaction steps of three-carbon compounds from glycerone-P to pyruvate form a conserved core module, which is found in almost all organisms and which sometimes contains operon structures in bacterial genomes. Gluconeogenesis is a synthesis pathway of glucose from noncarbohydrate precursors. It is essentially a reversal of glycolysis with minor variations of alternative paths.

Modules complete in this genome:
- Glycolysis, core module involving three-carbon compounds (M00002)
- Gluconeogenesis, oxaloacetate => fructose-6P (M00003)
- Glycolysis (Embden-Meyerhof pathway), glucose => pyruvate (M00001)
- Pyruvate oxidation, pyruvate => acetyl-CoA (M00307)
